cyanidin 3,7-diglucoside polyacylation biosynthesis

Organism: Salvia miltiorrhiza Bunge
Source: RedsageCyc enzyme list, placed on PMN pathways by enzyme name (computationally predicted pathway/genome database)

Identifier: PWY-7464
Pathway class: Anthocyanin Biosynthesis
Linked pathways: cyanidin 3,7-di-O-β-D-glucoside -> cyanidin diglucoside biosynthesis (acyl-glucose dependent)
Expected taxonomic range: Magnoliopsida
Expected taxonomic range: Magnoliopsida
References: PMID 19554240, 7763601, 20971893, 22673029, 24179131

Summary (from the reference record of this pathway):
The occurrence of 7-polyacylated anthocyanins as the main pigments inducing blue color(s) in flowers has been reported from various plant families [PMID 19554240]. Many of them are delphinidin derivatives which have been found in the Campanulaceae family, for instance violdelphin (see violdelphin biosynthesis) [PMID 7763601]. The formation of this pigment, i.e. violdelphin is different from the anthocyanin 3,5-glucoside derivatives, for instance found in the Gentianaceae family (see gentiodelphin biosynthesis) where gentiodelphin fulfills the same function as violdelphin in conferring blue flower colors to this species. The formation of 7-polyacylated cyanidins (this pathway) has its beginning with cyanidin 3,7-di-O-β-D-glucoside which has been formed as a crucial compound before [PMID 20971893, 22673029] (see cyanidin diglucoside biosynthesis (acyl-glucose dependent)). The progression of the cyanidin 3,7-diglucoside polyacylation biosynthesis has been elucidated by enzymes isolated from sepals of Delphinium grandiflorum assayed with cyanidin 3,7-diglucoside derivative intermediates deduced from the delphinidin 3-rutinoside 7-diglucosides of the violdelphin biosynthesis. The noteworthiness of this pathway is the utilization of one acyl-glucose donor, i.e. 1-O-4-hydroxybenzoyl-β-D-glucose by both glucosyltransferases and acetyltransferases which further furnish the cyanidin 7-O-side chain. The donor provides both glucosyl- and p-hydroxybenzoyl groups and in doing so serves as a zwitter donor in the cyanidin 3,7-diglucoside polyacylation biosynthesis [PMID 24179131]. The two acylation steps in the pathway, i.e. the conversion of cyanidin 3,7-di-O-β-D-glucoside to cyanidin 3-O-glucoside-7-O-(6-O-(p-hydroxybenzoyl)-glucoside) and cyanidin 3-O-glucoside-7-O-(6-O-(4-O-(glucosyl)-oxybenzoyl)-glucoside) to cyanidin 3-O-glucoside-7-O-(6-O-(4-O-(6-O-(p-hydroxybenzoyl)-glucosyl)-oxybenzoyl)-glucoside) have been demonstrated in crude extracts from sepals of Delphinium grandiflorum. Although the cDNA (SCPL2) for the acyl-glucose dependent anthocyanin glucoside(s) acyltransferase was obtained the expression in an recombinant organism failed but its molecular function could be confirmed in vivo in white Delphinium varieties where the gene was absent [PMID 24179131]. Two cDNA's encoding for the acyl-glucose dependent anthocyanin 7-O-(6-O-(p-hydroxybenzoyl)-glucoside) glucosyltransferase catalyzing the conversion of cyanidin 3-O-glucoside-7-O-(6-O-(p-hydroxybenzoyl)-glucoside) to cyanidin 3-O-glucoside-7-O-(6-O-(4-O-(glucosyl)-oxybenzoyl)-glucoside) were also isolated, expressed in E. coli and biochemically identified. Both, glucosyltransferase and acyltransferase were localized to the vacuole which coincides with the localization of violdelphin [PMID 24179131] and the occurrence of other enzymes of the pathway [PMID 20971893, 22673029].

Reaction steps:
1. cyanidin 3,7-di-O-β-D-glucoside + 1-O-4-hydroxybenzoyl-β-D-glucose => cyanidin 3-O-glucoside-7-O-(6-O-(p-hydroxybenzoyl)-glucoside) + D-glucopyranose (EC 2.3.1.-; RXN-15372)
   enzyme: cyanidin 3,7-diglucoside acyltransferase, encoded by SMIL_00026474, SMIL_00026475, SMIL_00026476, SMIL_00024365, SMIL_00013529
2. cyanidin 3-O-glucoside-7-O-(6-O-(p-hydroxybenzoyl)-glucoside) + 1-O-4-hydroxybenzoyl-β-D-glucose => cyanidin 3-O-glucoside-7-O-(6-O-(4-O-(glucosyl)-oxybenzoyl)-glucoside) + 4-hydroxybenzoate + H+ (EC 2.4.1.-; RXN-15373)
   no enzyme is linked to this step in the database
3. cyanidin 3-O-glucoside-7-O-(6-O-(4-O-(glucosyl)-oxybenzoyl)-glucoside) + 1-O-4-hydroxybenzoyl-β-D-glucose => cyanidin 3-O-glucoside-7-O-(6-O-(4-O-(6-O-(p-hydroxybenzoyl)-glucosyl)-oxybenzoyl)-glucoside) + D-glucopyranose (EC 2.3.1.-; RXN-15374)
   enzyme: cyanidin 3-O-glucoside-7-O-(6-O-(4-O-(glucosyl)-oxybenzoyl)-glucoside) acyltransferase, encoded by SMIL_00026474, SMIL_00026475, SMIL_00026476, SMIL_00024365, SMIL_00013529

Genes (5): SMIL_00026474, SMIL_00026475, SMIL_00026476, SMIL_00024365, SMIL_00013529
